A KEGG organism pathway
Organism: Neophocaena asiaeorientalis asiaeorientalis (Yangtze finless porpoise) (Eukaryotes > Animals > Mammals > Artiodactyla)
Derived from the reference map by orthology, which does not show that the pathway is active here.

[Genes]
* DPP4 (112393566): dipeptidyl peptidase 4 isoform X1 [K01278; EC 3.4.14.5]
* EGFR (112412693): epidermal growth factor receptor isoform X1 [K04361; EC 2.7.10.1]
* CLDN7 (112390399): claudin-7 [K06087]
* CLDN11 (112392351): claudin-11 [K06087]
* CLDN34 (112396040): LOW QUALITY PROTEIN: claudin-34 [K06087]
* CLDN16 (112396495): claudin-16 [K06087]
* CLDN1 (112396554): claudin-1 [K06087]
* CLDN19 (112399515): claudin-19 [K06087]
* CLDN15 (112400009): claudin-15 [K06087]
* CLDN4 (112401114): claudin-4 [K06087]
* CLDN3 (112401121): claudin-3 [K06087]
* CLDN20 (112401599): claudin-20 [K06087]
* CLDN2 (112402578): claudin-2 [K06087]
* CLDN18 (112403331): claudin-18 isoform X1 [K06087]
* CLDN8 (112404788): claudin-8 [K06087]
* CLDN17 (112404799): claudin-17 [K06087]
* CLDN25 (112405716): LOW QUALITY PROTEIN: putative claudin-25 [K06087]
* CLDN10 (112406494): claudin-10 isoform X1 [K06087]
* CLDN14 (112408599): claudin-14 isoform X1 [K06087]
* CLDN6 (112409535): claudin-6 [K06087]
* CLDN9 (112409536): claudin-9 [K06087]
* 112409671: claudin-22-like [K06087]
* CLDN5 (112412237): claudin-5 [K06087]
* CLDN23 (112413186): claudin-23 [K06087]
* CLDN12 (112413266): claudin-12 [K06087]
* OCLN (112407050): occludin [K06088]
* HSPG2 (112414377): basement membrane-specific heparan sulfate proteoglycan core protein [K06255]
* CD9 (112391886): CD9 antigen [K06460]
* CD63 (112394160): CD63 antigen [K06497]
* CD81 (112402350): CD81 antigen [K06508]
* LAMP2 (112395065): lysosome-associated membrane glycoprotein 2 isoform X1 [K06528]
* LAMP1 (112404608): lysosome-associated membrane glycoprotein 1 [K06528]
* 112395780: LOW QUALITY PROTEIN: epithelial cell adhesion molecule-like [K06737]
* EPCAM (112405280): epithelial cell adhesion molecule [K06737]
* TSG101 (112412911): tumor susceptibility gene 101 protein isoform X1 [K12183]
* CHMP4B (112398493): charged multivesicular body protein 4b [K12194]
* CHMP4A (112404993): charged multivesicular body protein 4a [K12194]
* VPS4B (112406140): vacuolar protein-sorting-associated protein 4 [K12196]
* VPS4A (112411783): vacuolar protein-sorting-associated protein 4 [K12196]
* CHMP1A (112393382): charged multivesicular body protein 1a [K12197]
* 112395172: LOW QUALITY PROTEIN: charged multivesicular body protein 1b-2-like [K12197]
* CHMP1B (112412305): charged multivesicular body protein 1b [K12197]
* PDCD6IP (112398735): programmed cell death 6-interacting protein isoform X1 [K12200]
* LDLR (112400246): low-density lipoprotein receptor [K12473]
* SCARB1 (112408838): scavenger receptor class B member 1 isoform X1 [K13885]
* SLC10A1 (112396111): sodium/bile acid cotransporter [K14341]
* CHMP7 (112401471): charged multivesicular body protein 7 [K15053]
* IST1 (112393320): vacuolar protein sorting-associated protein IST1 [K19476]
* TGOLN2 (112398935): trans-Golgi network integral membrane protein [K27870]

This pathway is Virion - Hepatitis viruses - Neophocaena asiaeorientalis asiaeorientalis (Yangtze finless porpoise).
KEGG pathway nasi03272
Class: Genetic Information Processing > Information processing in viruses
